A KEGG organism pathway
Organism: Weissella cibaria (Prokaryotes > Bacteria > Bacilli > Weissella)
Genes are placed on KEGG's reference pathway by orthology. The organism may not use every step.

## Reactions
  D-Ornithine <=> 5-Amino-2-oxopentanoic acid. D-Ornithine + 2-Oxo acid <=> 5-Amino-2-oxopentanoic acid + D-Amino acid (R02459, EC 2.6.1.21). Catalysed by D-alanine transaminase: AO080_00345.
  D-Arginine <=> 5-Guanidino-2-oxopentanoate. D-Arginine + 2-Oxo acid <=> 5-Guanidino-2-oxopentanoate + D-Amino acid (R02924, EC 2.6.1.21). Catalysed by D-alanine transaminase: AO080_00345.
  L-Alanine <=> D-Alanine (R00401, EC 5.1.1.1). Catalysed by alanine racemase: AO080_00630, AO080_09860.
  D-Alanine <=> Pyruvate. D-Alanine + 2-Oxoglutarate <=> Pyruvate + D-Glutamate (R01148, EC 2.6.1.21). Catalysed by D-alanine transaminase: AO080_00345.
  D-Alanine => D-Alanyl-D-alanine. ATP + 2 D-Alanine <=> ADP + Orthophosphate + D-Alanyl-D-alanine (R01150, EC 6.3.2.4). Catalysed by D-alanine-D-alanine ligase: AO080_04970.
  D-Alanine <=> Pyruvate. D-Amino acid + Pyruvate <=> 2-Oxo acid + D-Alanine (R01344, EC 2.6.1.21). Catalysed by D-alanine transaminase: AO080_00345.
  D-Alanine => O-D-Alanyl-poly(ribitol phosphate). ATP + D-Alanine + Poly(ribitol phosphate) <=> AMP + Diphosphate + O-D-Alanyl-poly(ribitol phosphate) (R02718, EC 6.1.1.13). Catalysed by D-alanine--poly(phosphoribitol) ligase subunit 1: AO080_00610; D-alanine--poly(phosphoribitol) ligase subunit 2: AO080_00600.
  D-Glutamine => D-Glutamate. D-Glutamine + H2O <=> D-Glutamate + Ammonia (R01579, EC 3.5.1.2). Catalysed by phosphoribosylformylglycinamidine synthase subunit PurQ / glutaminase: AO080_05580.
  D-Glutamate => UDP-N-acetylmuramoyl-L-alanyl-D-glutamate. ATP + UDP-N-acetylmuramoyl-L-alanine + D-Glutamate <=> ADP + Orthophosphate + UDP-N-acetylmuramoyl-L-alanyl-D-glutamate (R02783, EC 6.3.2.9). Catalysed by UDP-N-acetylmuramoylalanine--D-glutamate ligase: murD (AO080_05700).
  L-Glutamate <=> D-Glutamate (R00260, EC 5.1.1.3). Catalysed by glutamate racemase: AO080_07410.
  D-Phenylalanine <=> Phenylpyruvate. D-Phenylalanine + 2-Oxoglutarate <=> Phenylpyruvate + D-Glutamate (R01582, EC 2.6.1.21). Catalysed by D-alanine transaminase: AO080_00345.
  meso-2,6-Diaminoheptanedioate => L-Lysine. meso-2,6-Diaminoheptanedioate <=> L-Lysine + CO2 (R00451, EC 4.1.1.20). Catalysed by diaminopimelate decarboxylase: AO080_09855.
  D-Lysine => 6-Amino-2-oxohexanoate. D-Lysine + 2-Oxo acid <=> 6-Amino-2-oxohexanoate + D-Amino acid (R02851, EC 2.6.1.21). Catalysed by D-alanine transaminase: AO080_00345.

Name of this pathway: D-Amino acid metabolism - Weissella cibaria
KEGG pathway wcb00470
Class: Metabolism > Metabolism of other amino acids
